Organism: Aethionema arabicum
Source: PlantRegMap
Method: promoter scan with the factor's binding motif, no further support

Genes with the motif in their promoter (249):
AA102G00008, AA105G00029, AA106G00007, AA1077G00001, AA10G00077, AA10G00124, AA10G00180, AA10G00471, AA1145G00001, AA118G00063, AA11G00056, AA123G00085, AA123G00124, AA12G00047, AA12G00058, AA12G00090, AA131G00041, AA131G00062, AA134G00021, AA13G00006, AA13G00020, AA13G00029, AA14G00047, AA150G00007, AA1558G00001,
AA15G00276, AA15G00325, AA166G00011, AA168G00040, AA16G00018, AA16G00066, AA1755G00001, AA184G00005, AA18G00032, AA18G00089, AA18G00106, AA18G00107, AA18G00125, AA18G00134, AA18G00230, AA191G00005, AA1980G00002, AA19G00008, AA19G00009, AA19G00010, AA19G00011, AA19G00013, AA19G00065, AA19G00067, AA19G00101,
AA19G00372, AA19G00472, AA1G00010, AA1G00057, AA1G00063, AA1G00064, AA21G00133, AA21G00149, AA21G00285, AA21G00322, AA21G00482, AA225G00005, AA22G00062, AA22G00100, AA23G00020, AA246G00001, AA2583G00001, AA25G00090, AA26G00037, AA26G00535, AA26G00575, AA26G00700, AA271G00006, AA274G00003, AA27G00021,
AA28G00028, AA29G00095, AA29G00147, AA29G00268, AA2G00009, AA2G00032, AA2G00097, AA2G00185, AA30G00041, AA30G00143, AA30G00248, AA30G00318, AA310G00003, AA3165G00002, AA31G00246, AA31G00462, AA31G00578, AA31G00597, AA32G00005, AA32G00009, AA32G00081, AA32G00216, AA32G00280, AA32G00429, AA32G00436,
AA32G00465, AA32G00857, AA32G00872, AA32G00920, AA32G00924, AA32G01027, AA32G01045, AA32G01088, AA32G01097, AA33G00029, AA33G00064, AA33G00152, AA346G00002, AA36G00025, AA37G00024, AA37G00118, AA37G00125, AA386G00002, AA394G00008, AA39G00097, AA39G00112, AA39G00227, AA39G00247, AA39G00434, AA39G00467,
AA39G00568, AA39G00618, AA39G00690, AA39G00737, AA39G00741, AA3G00126, AA3G00135, AA3G00164, AA3G00168, AA3G00225, AA3G00234, AA3G00250, AA3G00274, AA40G00153, AA40G00272, AA40G00363, AA40G00371, AA40G00388, AA40G00477, AA40G00493, AA40G00560, AA40G00646, AA42G00014, AA43G00012, AA43G00106,
AA447G00004, AA44G00006, AA44G00022, AA44G00280, AA44G00395, AA44G00474, AA44G00630, AA464G00002, AA46G00011, AA46G00034, AA46G00047, AA46G00066, AA46G00172, AA46G00174, AA49G00026, AA4G00227, AA4G00273, AA50G00026, AA50G00044, AA51G00004, AA524G00001, AA53G00046, AA53G00051, AA53G00207, AA53G00329,
AA53G00381, AA53G00423, AA53G00437, AA53G00461, AA53G00592, AA53G00613, AA53G00670, AA53G00726, AA53G01141, AA53G01267, AA53G01287, AA53G01391, AA54G00049, AA54G00195, AA54G00206, AA54G00265, AA54G00299, AA54G00416, AA55G00016, AA575G00001, AA57G00236, AA5G00024, AA60G00116, AA60G00201, AA61G00062,
AA61G00084, AA61G00102, AA61G00129, AA61G00262, AA61G00282, AA61G00451, AA61G00570, AA61G00641, AA62G00051, AA65G00002, AA65G00009, AA65G00041, AA65G00046, AA65G00074, AA65G00171, AA65G00305, AA65G00346, AA673G00001, AA68G00016, AA68G00044, AA6G00152, AA6G00269, AA6G00282, AA70G00006, AA74G00020,
AA75G00047, AA76G00010, AA78G00003, AA79G00009, AA79G00017, AA82G00005, AA87G00198, AA87G00238, AA88G00003, AA89G00040, AA89G00057, AA8G00111, AA8G00215, AA8G00232, AA8G00292, AA8G00304, AA8G00331, AA8G00350, AA90G00041, AA92G00010, AA93G00116, AA95G00006, AA9G00119, AA9G00130

Regulon: AA25G00144 targets
